Organism: Sisymbrium irio
Source: PlantRegMap
Method: promoter motif matches that lie in conserved elements or pass the FunTFBS conservation filter

Targets with a functional binding site (FunTFBS) (23):
676756126, 676786716, 676733480, 676720844, 676791886, 676781968, 676731358, 676749674, 676729962, 676785608, 676793272, 676741600, 676762826, 676784026, 676754822, 676772850, 676768598, 676731718, 676713196, 676733588, 676740192, 676770286, 676736584

Targets with a motif in a conserved element (88):
676709360, 676710060, 676710088, 676711436, 676711746, 676712320, 676712762, 676713908, 676714174, 676714360, 676714362, 676715428, 676716290, 676716424, 676716946, 676717002, 676717162, 676717430, 676717862, 676718606, 676718630, 676718632, 676718954, 676719142, 676721386,
676723188, 676723690, 676724238, 676725000, 676725448, 676725982, 676728324, 676728530, 676728850, 676729504, 676729704, 676729712, 676729828, 676731402, 676733722, 676734712, 676735436, 676735622, 676736644, 676737188, 676737224, 676741130, 676741400, 676744034, 676744268,
676746544, 676746668, 676748088, 676751068, 676751312, 676752412, 676753868, 676757082, 676757922, 676758390, 676758640, 676760070, 676760702, 676760878, 676762500, 676762662, 676768190, 676773472, 676773492, 676773756, 676775724, 676775726, 676776760, 676779296, 676780800,
676783164, 676784622, 676785846, 676787986, 676789392, 676789622, 676792674, 676793064, 676793436, 676793440, 676793466, 676793716, 676794462

Regulon: 676768780 targets
